# Inositol phosphate metabolism - Qipengyuania psychrotolerans
KEGG pathway qps00562
Organism: Qipengyuania psychrotolerans (Prokaryotes > Bacteria > Alphaproteobacteria > Qipengyuania)
Genes are placed on KEGG's reference pathway by orthology. The organism may not use every step.
Class: Metabolism > Carbohydrate metabolism

[Reactions]
- 1D-myo-Inositol 3-phosphate => myo-Inositol. 1D-myo-Inositol 3-phosphate + H2O <=> myo-Inositol + Orthophosphate (R01187, EC 3.1.3.25). Catalysed by myo-inositol-1(or 4)-monophosphatase: K3166_04590, K3166_13225.
- Inositol 1-phosphate => myo-Inositol. Inositol 1-phosphate + H2O <=> myo-Inositol + Orthophosphate (R01185, EC 3.1.3.25). Catalysed by myo-inositol-1(or 4)-monophosphatase: K3166_04590, K3166_13225.
- 3-Oxopropanoate => Acetyl-CoA. 3-Oxopropanoate + CoA + NAD+ <=> Acetyl-CoA + CO2 + NADH + H+ (R00705, EC 1.2.1.18, 1.2.1.27). Catalysed by malonate-semialdehyde dehydrogenase (acetylating) / methylmalonate-semialdehyde dehydrogenase: K3166_01805.
- 3-Oxopropanoate => Acetyl-CoA. 3-Oxopropanoate + CoA + NADP+ <=> Acetyl-CoA + CO2 + NADPH + H+ (R00706, EC 1.2.1.18). Catalysed by malonate-semialdehyde dehydrogenase (acetylating) / methylmalonate-semialdehyde dehydrogenase: K3166_01805.
- Glycerone phosphate => D-Glyceraldehyde 3-phosphate. D-Glyceraldehyde 3-phosphate <=> Glycerone phosphate (R01015, EC 5.3.1.1). Catalysed by triosephosphate isomerase (TIM): tpiA (K3166_05975).
- myo-Inositol 4-phosphate => myo-Inositol. myo-Inositol 4-phosphate + H2O <=> myo-Inositol + Orthophosphate (R01186, EC 3.1.3.25). Catalysed by myo-inositol-1(or 4)-monophosphatase: K3166_04590, K3166_13225.
